A KEGG organism pathway
Organism: Suncus etruscus (white-toothed pygmy shrew) (Eukaryotes > Animals > Mammals > Eulipotyphla)
Derived from the reference map by orthology, which does not show that the pathway is active here.

Reactions:
  Malonyl-[acp] methyl ester => 3-Ketoglutaryl-[acp] methyl ester. Malonyl-[acp] methyl ester + Malonyl-[acyl-carrier protein] <=> 3-Ketoglutaryl-[acp] methyl ester + CO2 + Acyl-carrier protein (R10115, EC 2.3.1.179). Catalysed by 3-oxoacyl-[acyl-carrier-protein] synthase II: OXSM (125997879).
  Glutaryl-[acp] methyl ester => 3-Ketopimeloyl-[acp] methyl ester. Glutaryl-[acp] methyl ester + Malonyl-[acyl-carrier protein] <=> 3-Ketopimeloyl-[acp] methyl ester + CO2 + Acyl-carrier protein (R10119, EC 2.3.1.179). Catalysed by 3-oxoacyl-[acyl-carrier-protein] synthase II: OXSM.
  Biotin => Biotinyl-5'-AMP. ATP + Biotin <=> Diphosphate + Biotinyl-5'-AMP (R01074, EC 6.3.4.10, 6.3.4.11, 6.3.4.15, 6.3.4.9). Catalysed by biotin---protein ligase: HLCS (126025590).
  Biotinyl-5'-AMP => Holo-[carboxylase]. Biotinyl-5'-AMP + Apo-[carboxylase] <=> AMP + Holo-[carboxylase] (R05145, EC 6.3.4.10, 6.3.4.11, 6.3.4.15, 6.3.4.9). Catalysed by biotin---protein ligase: HLCS.
  Biocytin => L-Lysine + Biotin. Biocytin + H2O <=> Biotin + L-Lysine (R01077, EC 3.5.1.12). Catalysed by biotinidase: BTD (125997967).

This pathway is Biotin metabolism - Suncus etruscus (white-toothed pygmy shrew).
KEGG pathway setr00780
Class: Metabolism > Metabolism of cofactors and vitamins
